Aromatic amino acid biosynthesis in Abyssicoccus albus S31

Genome GCF_001989575.1 (Bacilli); 10 of 23 orthologous groups present.

- AroGA, 3-deoxy-D-arabino-heptulosonate 7-phosphate (DAHP) synthase (COG2876; EC 2.5.1.54): BVH56_RS06000 (WP_077140579.1, 356 aa)
- AroB, 3-dehydroquinate synthetase (COG0337; EC 4.2.3.4): BVH56_RS04085 (WP_077140233.1, 395 aa)
- AroD, 3-dehydroquinate dehydratase (COG0710; EC 4.2.1.10): BVH56_RS06860 (WP_083705892.1, 253 aa)
- AroE, Shikimate 5-dehydrogenase (COG0169; EC 1.1.1.25): BVH56_RS03395 (WP_077140111.1, 265 aa)
- AroK, Shikimate kinase (COG0703; EC 2.7.1.71): BVH56_RS03770 (WP_152023462.1, 168 aa)
- AroA, 5-enolpyruvylshikimate-3-phosphate synthase (COG0128; EC 2.5.1.19): BVH56_RS04090 (WP_077140234.1, 474 aa)
- AroC, Chorismate synthase (COG0082; EC 4.2.3.5): BVH56_RS04080 (WP_077140232.1, 386 aa)
- PheA, Chorismate mutase (COG1605; EC 5.4.99.5): BVH56_RS06000 (WP_077140579.1, 356 aa)
- TrpE, Anthranilate/para-aminobenzoate synthases component I (COG0147): BVH56_RS07325 (WP_077140818.1, 590 aa)
- PabA, Anthranilate/para-aminobenzoate synthase component II (glutamine amidotransferase) (COG0512): BVH56_RS07330 (WP_077140819.1, 198 aa)
Not found in this genome: AroG1 (COG0722), AroG2 (COG3200), AroQ (COG0757), AroK2 (COG1685), AroH (COG4401), PheA2 (COG0077), TyrA (COG0287), TrpD (COG0547), TrpF (COG0135), TrpC (COG0134), TrpA (COG0159), TrpB (COG0133), TrpB2 (COG1350)
